One subsystem of EMBL GEMs Nitrobacter vulgaris Ab1, a genome-scale metabolic model of Nitrobacter vulgaris Ab1: 10 reactions and 5 genes.
The model file names no subsystems; reactions are grouped by the subsystem or pathway that their identifiers have in BiGG, VMH, KEGG or MetaCyc, so a group may be only a fragment of its pathway.

1. Aldehyde dehydrogenase  propanal  NAD
   H2O + NAD+ + Propanal -> 2 H+ + NADH + Propionate (n-C3:0)  (cytosol)
   Genes: WP_079448460.1

2. Beta glucosidase  cellobiose, EC 3.2.1.21, 3.2.1.74
   H2O + Cellobiose -> 2 D-Glucose  (extracellular space)
   Genes: WP_079446504.1

3. Beta glucosidase  methyl alpha D glucoside, EC 3.2.1.21
   H2O + Alpha Methyl D glucoside -> D-Glucose + Methanol  (extracellular space)
   Genes: WP_079446504.1

4. Beta glucosidase, EC 3.2.1.21
   H2O + Beta Methylglucoside -> D-Glucose + Methanol  (extracellular space)
   Genes: WP_079446504.1

5. FORAMD, EC 3.5.1.49
   H2O + Formamide -> Formate + Ammonium  (cytosol)
   Genes: WP_079447306.1

6. Glyoxalate carboligase, EC 4.1.1.47
   2 Glyoxylate + H+ -> CO2 + 2 Hydroxy 3 oxopropanoate  (cytosol)

7. 2 hydroxy 3 oxopropionate reductase  NAD, EC 1.1.1, 1.1.1.60
   (R)-Glycerate + NAD+ <-> H+ + NADH + 2 Hydroxy 3 oxopropanoate  (cytosol)
   Genes: WP_079446258.1

8. Inositol catabolic reactions  lumped
   ATP + 2-Inosose -> ADP + Dihydroxyacetone phosphate + 2 H+ + Malonate semialdehyde  (cytosol)

9. Methyl cis aconitase
   2-Methylcitrate <-> Methylisocitrate  (cytosol)

10. B phosphoglucomutase, EC 5.4.2.6
   Beta D glucose 6 phosphate <-> Beta D Glucose 1 phosphate  (cytosol)
   Genes: WP_079445710.1

Genes: WP_079448460.1, WP_079446504.1, WP_079447306.1, WP_079446258.1, WP_079445710.1

Subsystem: Carbohydrates and related molecules